One subsystem of EMBL GEMs Desulfitobacterium dichloroeliminans LMG P 21439, a genome-scale metabolic model of Desulfitobacterium dichloroeliminans LMG P 21439: 24 reactions and 22 genes.
The model file names no subsystems; reactions are grouped by the subsystem or pathway that their identifiers have in BiGG, VMH, KEGG or MetaCyc, so a group may be only a fragment of its pathway.

reaction | equation | compartment | EC | gene rule | PMID
Adenylosuccinate synthase | L-Aspartate + GTP + IMP -> N6-(1,2-Dicarboxyethyl)-AMP + GDP + 2 H+ + Phosphate | cytosol | 6.3.4.4 | WP_015263844.1 | -
Adenylsuccinate lyase | N6-(1,2-Dicarboxyethyl)-AMP <-> AMP + Fumarate | cytosol | 4.3.2.2 | WP_015261727.1 | -
Adenylosuccinate lyase | (S)-2-[5-Amino-1-(5-phospho-D-ribosyl)imidazole-4-carboxamido]succinate <-> 5-Amino-1-(5-Phospho-D-ribosyl)imidazole-4-carboxamide + Fumarate | cytosol | 4.3.2.2 | WP_015261727.1 | -
Phosphoribosylaminoimidazolecarboxamide formyltransferase | 10-Formyltetrahydrofolate + 5-Amino-1-(5-Phospho-D-ribosyl)imidazole-4-carboxamide <-> 5-Formamido-1-(5-phospho-D-ribosyl)imidazole-4-carboxamide + 5,6,7,8-Tetrahydrofolate | cytosol | 2.1.2.3 | WP_041219306.1 | -
IMP cyclohydrolase | H2O + IMP <-> 5-Formamido-1-(5-phospho-D-ribosyl)imidazole-4-carboxamide | cytosol | 3.5.4.10 | WP_041219306.1 | -
Phosphoribosylglycinamide formyltransferase | 10-Formyltetrahydrofolate + N1-(5-Phospho-D-ribosyl)glycinamide <-> N2-Formyl-N1-(5-phospho-D-ribosyl)glycinamide + H+ + 5,6,7,8-Tetrahydrofolate | cytosol | 2.1.2.2 | WP_015261731.1 | -
Phosphoribosylformylglycinamidine synthase | ATP + N2-Formyl-N1-(5-phospho-D-ribosyl)glycinamide + L-Glutamine + H2O -> ADP + 2-(Formamido)-N1-(5-phospho-D-ribosyl)acetamidine + L-Glutamate + H+ + Phosphate | cytosol | 6.3.5.3 | WP_015261725.1 | -
Phosphoribosylaminoimidazole synthase | ATP + 2-(Formamido)-N1-(5-phospho-D-ribosyl)acetamidine -> ADP + 5-amino-1-(5-phospho-D-ribosyl)imidazole + 2 H+ + Phosphate | cytosol | 6.3.3.1 | WP_015261730.1 | -
Phosphoribosylaminoimidazole carboxylase | 5-amino-1-(5-phospho-D-ribosyl)imidazole + ATP + Bicarbonate -> 5-phosphoribosyl-5-carboxyaminoimidazole + ADP + H+ + Phosphate | cytosol | 6.3.4.18 | WP_015262430.1 | -
Phosphoribosylaminoimidazole carboxylase (mutase rxn) | 5-amino-1-(5-phospho-D-ribosyl)imidazole-4-carboxylate <-> 5-phosphoribosyl-5-carboxyaminoimidazole | cytosol | 5.4.99.18 | WP_015262430.1 | -
Aspartate carbamoyltransferase | L-Aspartate + Carbamoyl phosphate -> N-Carbamoyl-L-aspartate + H+ + Phosphate | cytosol | 2.1.3.2 | WP_015263148.1 | -
Dihydroorotase | (S)-Dihydroorotate + H2O <-> N-Carbamoyl-L-aspartate + H+ | cytosol | 3.5.2.3 | WP_015263147.1 | -
CTP synthase (glutamine) | ATP + L-Glutamine + H2O + UTP -> ADP + CTP + L-Glutamate + 2 H+ + Phosphate | cytosol | 6.3.4.2 | WP_015263809.1 | -
Dihydroorotic acid (menaquinone-8) | (S)-Dihydroorotate + Menaquinone 8 -> Menaquinol 8 + Orotate | cytosol | - | WP_015263143.1 and WP_015263144.1 | -
Orotate phosphoribosyltransferase | Orotidine 5'-phosphate + Diphosphate <-> Orotate + 5-Phospho-alpha-D-ribose 1-diphosphate | cytosol | 2.4.2.10 | WP_015263141.1 | -
Glutamine phosphoribosyldiphosphate amidotransferase | L-Glutamine + H2O + 5-Phospho-alpha-D-ribose 1-diphosphate -> L-Glutamate + Diphosphate + 5-Phospho-beta-D-ribosylamine | cytosol | 2.4.2.14 | WP_015261729.1 | -
Phosphoribosylglycinamide synthase | ATP + Glycine + 5-Phospho-beta-D-ribosylamine <-> ADP + N1-(5-Phospho-D-ribosyl)glycinamide + H+ + Phosphate | cytosol | 6.3.4.13 | WP_015261733.1 | -
Dihydoorotic acid dehydrogenase  irreversible | (S)-Dihydroorotate + O2 -> Hydrogen peroxide + Orotate | cytosol | 1.3.99.11 | WP_015263143.1 and WP_015263144.1 | -
IMP dehydrogenase | H2O + IMP + NAD+ -> H+ + NADH + Xanthosine 5'-phosphate | cytosol | 1.1.1.205 | WP_015262629.1 | -
GMP synthase | ATP + Ammonium + Xanthosine 5'-phosphate -> AMP + GMP + 2 H+ + Diphosphate | cytosol | 6.3.5.2 | WP_015261705.1 | -
Guanylate kinase  GMPdATP | DATP + GMP <-> DADP + GDP | cytosol | 2.7.4.8 | WP_041219491.1 | -
GMP synthase | ATP + L-Glutamine + H2O + Xanthosine 5'-phosphate -> AMP + L-Glutamate + GMP + 2 H+ + Diphosphate | cytosol | 6.3.5.2 | WP_015261680.1 or WP_015261705.1 | -
Orotidine-5'-phosphate decarboxylase | H+ + Orotidine 5'-phosphate -> CO2 + UMP | cytosol | 4.1.1.23 | WP_015263142.1 | -
Phosphoribosylaminoimidazolesuccinocarboxamide synthase | 5-amino-1-(5-phospho-D-ribosyl)imidazole-4-carboxylate + L-Aspartate + ATP -> (S)-2-[5-Amino-1-(5-phospho-D-ribosyl)imidazole-4-carboxamido]succinate + ADP + H+ + Phosphate | cytosol | 6.3.2.6 | WP_015261728.1 or WP_015261773.1 | -

Genes: WP_015261727.1, WP_015263844.1, WP_041219306.1, WP_015262430.1, WP_015263148.1, WP_015263809.1, WP_015263143.1, WP_015263144.1, WP_015263147.1, WP_015261731.1, WP_041219491.1, WP_015261729.1, WP_015261705.1, WP_015261680.1, WP_015262629.1, WP_015263142.1, WP_015263141.1, WP_015261733.1, WP_015261730.1, WP_015261728.1, WP_015261773.1, WP_015261725.1

Subsystem: Purine and Pyrimidine Biosynthesis